# RNA biosynthesis > RNA polymerase II-dependent transcription > transcription termination > R-loop removal > R-loop reader protein (ALBA1/2)

Organism: Lolium perenne
Source: MapMan bin assignment (PLAZA 5.0)

Genes assigned to this bin (3):
- V3.Lp_chr3_0G1866
- V3.Lp_chr1_0G4690
- V3.Lp_chr5_0G5636

Identifier: 15.3.6.2.1
Parent bin: RNA biosynthesis > RNA polymerase II-dependent transcription > transcription termination > R-loop removal
